Organism: Rheinheimera tangshanensis. Proteins placed by automatic annotation (unreviewed entries).

Sub-pathway: adenosylcobalamin from cob(II)yrinate a,c-diamide
Step 2 of 7: corrinoid adenosyltransferase (EC 2.5.1.17). Genes: cobO (FU839_06985, A0A5C8M153)
  2 cob(II)alamin + reduced [electron-transfer flavoprotein] + 2 ATP = 2 adenosylcob(III)alamin + 2 triphosphate + oxidized [electron-transfer flavoprotein] + 3 H(+) [RHEA:28671]
  2 cob(II)yrinate a,c diamide + reduced [electron-transfer flavoprotein] + 2 ATP = 2 adenosylcob(III)yrinate a,c-diamide + 2 triphosphate + oxidized [electron-transfer flavoprotein] + 3 H(+) [RHEA:11528]
Step 5 of 7: adenosylcobinamide-phosphate guanylyltransferase (EC 2.7.7.62); adenosylcobinamide kinase (EC 2.7.1.156). Genes: cobU (FU839_06975, A0A5C8LWI6)
  adenosylcob(III)inamide phosphate + GTP + H(+) = adenosylcob(III)inamide-GDP + diphosphate [RHEA:22712]
  adenosylcob(III)inamide + ATP = adenosylcob(III)inamide phosphate + ADP + H(+) [RHEA:15769]
  adenosylcob(III)inamide + GTP = adenosylcob(III)inamide phosphate + GDP + H(+) [RHEA:15765]
Step 7 of 7: adenosylcobinamide-GDP ribazoletransferase (EC 2.7.8.26). Genes: cobS (FU839_06970, A0A5C8LZM9)
  alpha-ribazole 5'-phosphate + adenosylcob(III)inamide-GDP = adenosylcob(III)alamin 5'-phosphate + GMP + H(+) [RHEA:23560]
  alpha-ribazole + adenosylcob(III)inamide-GDP = adenosylcob(III)alamin + GMP + H(+) [RHEA:16049]

Sub-pathway: precorrin-2 from uroporphyrinogen III
Step 1 of 1: uroporphyrinogen-III C-methyltransferase (EC 2.1.1.107); precorrin-2 dehydrogenase (EC 1.3.1.76); sirohydrochlorin ferrochelatase (EC 4.99.1.4). Genes: cobA (FU839_04510, A0A5C8M150)
  uroporphyrinogen III + 2 S-adenosyl-L-methionine = precorrin-2 + 2 S-adenosyl-L-homocysteine + H(+) [RHEA:32459]
  precorrin-2 + NAD(+) = sirohydrochlorin + NADH + 2 H(+) [RHEA:15613]
  siroheme + 2 H(+) = sirohydrochlorin + Fe(2+) [RHEA:24360]

Not placed at a step:
Other members. Genes: FU839_15870 (A0A5C8LNU0)

Pathway: adenosylcobalamin biosynthesis (cofactor biosynthesis) in Rheinheimera tangshanensis.
